Glutathione metabolism in Arenimonas malthae CC-JY-1

Class: Sulfur metabolism. Proteins placed by automatic annotation (unreviewed entries).

Member: glutathione gamma-glutamate hydrolase (EC 3.4.19.13); gamma-glutamyltransferase (EC 2.3.2.2). Genes: N790_13005 (A0A091BH81)
  glutathione + H2O = L-cysteinylglycine + L-glutamate [RHEA:28807]
  an S-substituted glutathione + H2O = an S-substituted L-cysteinylglycine + L-glutamate [RHEA:59468]
  an N-terminal (5-L-glutamyl)-[peptide] + an alpha-amino acid = 5-L-glutamyl amino acid + an N-terminal L-alpha-aminoacyl-[peptide] [RHEA:23904]
Member: glutathione gamma-glutamate hydrolase (EC 3.4.19.13); gamma-glutamyltransferase (EC 2.3.2.2). Genes: N790_05135 (A0A091BG72)
  an S-substituted glutathione + H2O = an S-substituted L-cysteinylglycine + L-glutamate [RHEA:59468]
  glutathione + H2O = L-cysteinylglycine + L-glutamate [RHEA:28807]
  an N-terminal (5-L-glutamyl)-[peptide] + an alpha-amino acid = 5-L-glutamyl amino acid + an N-terminal L-alpha-aminoacyl-[peptide] [RHEA:23904]
